EMBL GEMs Loktanella atrilutea DSM 29326: Lipids
Organism: Loktanella atrilutea DSM 29326
6 reactions and 4 genes.
The model file names no subsystems; reactions are grouped by the subsystem or pathway that their identifiers have in BiGG, VMH, KEGG or MetaCyc, so a group may be only a fragment of its pathway.

1. Acetyl CoA C acyltransferase  decanoyl CoA, EC 2.3.1.16
   Acetyl-CoA + Decanoyl CoA <=> 3-Oxododecanoyl-CoA + CoA  (cytosol)

2. Acetyl CoA C acyltransferase  dodecanoyl CoA
   Acetyl-CoA + Dodecanoyl CoA n C120CoA <=> 3-Oxotetradecanoyl-CoA + CoA  (cytosol)

3. Acyl CoA dehydrogenase  2 methylbutnoyl CoA, EC 1.3.99.2
   O2 + 2 2-Methylbutanoyl-CoA => 2 H2O + 2 Trans-2-Methylbut-2-enoyl-CoA  (cytosol)
   Genes: WP_072855392.1

4. Acyl CoA dehydrogenase  decanoyl CoA, EC 1.1.1, 1.3.99.3
   NAD+ + Decanoyl CoA <=> Trans-Dec-2-enoyl-CoA + H+ + NADH  (cytosol)
   Genes: WP_072855392.1 or WP_072857118.1

5. Acyl CoA dehydrogenase  dodecanoyl CoA
   NAD+ + Dodecanoyl CoA n C120CoA <=> H+ + NADH + Trans Dodec 2 enoyl CoA  (cytosol)
   Genes: WP_072855392.1 or WP_072857118.1

6. B-ketoacyl synthetase (n-C14:0), EC 2.3.1.41
   Acetyl-CoA + 17 H+ + 6 Malonyl-CoA + 12 NADPH => 6 CO2 + 7 CoA + 5 H2O + 12 NADP+ + Tetradecanoate (n-C14:0)  (cytosol)
   Genes: WP_072855515.1 and WP_072855922.1